L-glutamate biosynthesis via GLT pathway in Crassostrea virginica

Class: Amino-acid biosynthesis. Proteins placed by automatic annotation (unreviewed entries).

Sub-pathway: L-glutamate from 2-oxoglutarate and L-glutamine (NAD(+) route)
Step 1 of 1: glutamate synthase (NADH) (EC 1.4.1.14). Genes: LOC111100398 (A0A8B8A8Y7), LOC111100399 (A0A8B8A8Z2)
  2 L-glutamate + NAD(+) = L-glutamine + 2-oxoglutarate + NADH + H(+) [RHEA:13753]
